Organism: Paraburkholderia ginsengisoli. Proteins placed by automatic annotation (unreviewed entries).

Sub-pathway: L-leucine from 3-methyl-2-oxobutanoate
Step 1 of 4: 2-isopropylmalate synthase (EC 2.3.3.13). Genes: leuA (I6I06_06830, A0A7T4N4M7), leuA (I6I06_01145, A0A7T4T8P4)
  3-methyl-2-oxobutanoate + acetyl-CoA + H2O = (2S)-2-isopropylmalate + CoA + H(+) [RHEA:21524]
Step 2 of 4: 3-isopropylmalate dehydratase (EC 4.2.1.33). Genes: leuC (I6I06_22340, A0A7T4N9D2), leuD (I6I06_22345, A0A7T4N9F5), leuC (I6I06_17245, A0A7T4TB21), leuD (I6I06_17255, A0A7T4TBD7)
  (2R,3S)-3-isopropylmalate = (2S)-2-isopropylmalate [RHEA:32287]
Step 3 of 4: 3-isopropylmalate dehydrogenase (EC 1.1.1.85). Genes: leuB (I6I06_17260, A0A7T4TBR8)
  (2R,3S)-3-isopropylmalate + NAD(+) = 4-methyl-2-oxopentanoate + CO2 + NADH [RHEA:32271]
Step 4 of 4: branched-chain-amino-acid transaminase (EC 2.6.1.42). Genes: ilvE (I6I06_15010, A0A7T4T8N6)
  L-isoleucine + 2-oxoglutarate = (S)-3-methyl-2-oxopentanoate + L-glutamate [RHEA:24801]
  L-valine + 2-oxoglutarate = 3-methyl-2-oxobutanoate + L-glutamate [RHEA:24813]
  L-leucine + 2-oxoglutarate = 4-methyl-2-oxopentanoate + L-glutamate [RHEA:18321]

Pathway: L-leucine biosynthesis (amino-acid biosynthesis) in Paraburkholderia ginsengisoli.
